Fatty acid biosynthesis (plastidial) in Arabidopsis lyrata

Organism: Arabidopsis lyrata. PlantSEED functional roles with their genes and reactions; genes were assigned by protein similarity to curated Arabidopsis enzymes.

Acetyl-coenzyme A carboxyl transferase alpha chain (EC 6.4.1.2)
  genes: 482810
  ATP + Acetyl-CoA + H2CO3 <=> ADP + Phosphate + H+ + Malonyl-CoA
Acetyl-coenzyme A carboxyl transferase beta chain (EC 6.4.1.2)
  genes: 893989, 894031, 876360
  ATP + Acetyl-CoA + H2CO3 <=> ADP + Phosphate + H+ + Malonyl-CoA
Acetyl-coenzyme A carboxyl transferase domain of homomeric ACCase (EC 6.4.1.2)
  genes: 882005, 891254, 473714
  ATP + Acetyl-CoA + H2CO3 <=> ADP + Phosphate + H+ + Malonyl-CoA
Biotin carboxyl carrier domain of homomeric Acetyl-CoA carboxylase
  genes: 882005, 891254, 473714
  ATP + Acetyl-CoA + H2CO3 <=> ADP + Phosphate + H+ + Malonyl-CoA
Biotin carboxylase domain of homomeric ACCase (EC 6.3.4.14)
  genes: 882005, 891254, 473714
  ATP + Acetyl-CoA + H2CO3 <=> ADP + Phosphate + H+ + Malonyl-CoA
Enoyl-[acyl-carrier-protein] reductase [NADH] (EC 1.3.1.9)
  genes: 899393
  NAD + Octanoyl-ACP <=> NADH + H+ + (2E)-Octenoyl-[acp]
  NADH + (2E)-Octadecenoyl-[acp] <=> NAD + Stearoyl-[acyl-carrier protein]
  NAD + Hexanoyl-ACP <=> NADH + H+ + (2E)-Hexenoyl-[acp]
  NADH + H+ + Crotonyl-ACPs <=> NAD + Butyryl-ACP
  NAD + Cis-vaccenoyl-ACPs <=> NADH + H+ + a cis-vaccen-2-enoyl-[acp]
  NAD + Myristoyl-ACPs <=> NADH + 2 H+ + (2E)-Tetradecenoyl-[acp]
  NADH + H+ + (2E)-Hexadecenoyl-[acp] <=> NAD + Palmitoyl-ACP
  NAD + Dodecanoyl-ACP <=> NADH + 2 H+ + (2E)-Dodecenoyl-[acp]
  NAD + Decanoyl-ACP <=> NADH + H+ + Trans-D2-decenoyl-ACPs
3-hydroxyacyl-[acyl-carrier-protein] dehydratase, FabZ form (EC 4.2.1.59)
  genes: 891940, 487843, 481086
  R-3-hydroxy-cis-vaccenoyl-ACPs <=> H2O + a cis-vaccen-2-enoyl-[acp]
  (R)-3-Hydroxydecanoyl-[acyl-carrier protein] <=> H2O + Trans-D2-decenoyl-ACPs
  R-3-Hydroxypalmitoyl-ACPs <=> H2O + H+ + (2E)-Hexadecenoyl-[acp]
  D-3-Hydroxydodecanoyl-[acp] <=> H2O + (2E)-Dodecenoyl-[acp]
  3-Hydroxy-octanoyl-ACPs <=> H2O + (2E)-Octenoyl-[acp]
  D-3-Hydroxyhexanoyl-[acp] <=> H2O + (2E)-Hexenoyl-[acp]
  Beta-3-hydroxybutyryl-ACPs <=> H2O + Crotonyl-ACPs
  HMA <=> H2O + (2E)-Tetradecenoyl-[acp]
  R-3-hydroxystearoyl-ACPs <=> H2O + (2E)-Octadecenoyl-[acp]
3-oxoacyl-[acyl-carrier protein] reductase (EC 1.1.1.100)
  genes: 489606, 472909
  NADP + (R)-3-Hydroxydecanoyl-[acyl-carrier protein] <=> NADPH + H+ + 3-oxodecanoyl-acp
  NADP + R-3-hydroxy-cis-vaccenoyl-ACPs <=> NADPH + H+ + 3-oxo-cis-vaccenoyl-ACPs
  NADPH + H+ + Acetoacetyl-ACP <=> NADP + Beta-3-hydroxybutyryl-ACPs
  NADP + D-3-Hydroxydodecanoyl-[acp] <=> NADPH + 3-oxododecanoyl-acp
  NADP + R-3-hydroxystearoyl-ACPs <=> NADPH + H+ + 3-Oxostearoyl-[acp]
  NADP + D-3-Hydroxyhexanoyl-[acp] <=> NADPH + 3-Oxohexanoyl-[acp]
  NADP + 3-Hydroxy-octanoyl-ACPs <=> NADPH + H+ + 3-oxooctanoyl-acp
  NADP + HMA <=> NADPH + 3-oxotetradecanoyl-acp
  NADP + R-3-Hydroxypalmitoyl-ACPs <=> NADPH + H+ + 3-oxohexadecanoyl-acp
Malonyl CoA-acyl carrier protein transacylase (EC 2.3.1.39)
  genes: 481930
  H+ + Malonyl-CoA + ACP <=> CoA + Malonyl-acyl-carrierprotein-
3-oxoacyl-[acyl-carrier-protein] synthase, KASI (EC 2.3.1.41)
  genes: 494344
  Butyryl-ACP + Malonyl-acyl-carrierprotein- <=> CO2 + 3-Oxohexanoyl-[acp] + ACP
  Octanoyl-ACP + Malonyl-acyl-carrierprotein- <=> CO2 + 3-oxodecanoyl-acp + ACP
  Malonyl-acyl-carrierprotein- + Palmitoleoyl-ACPs <=> CO2 + ACP + 3-oxo-cis-vaccenoyl-ACPs
  Dodecanoyl-ACP + Malonyl-acyl-carrierprotein- <=> CO2 + 3-oxotetradecanoyl-acp + ACP
  Malonyl-acyl-carrierprotein- + Myristoyl-ACPs <=> CO2 + 3-oxohexadecanoyl-acp + ACP
  H+ + Hexanoyl-ACP + Malonyl-acyl-carrierprotein- <=> CO2 + 3-oxooctanoyl-acp + ACP
  Decanoyl-ACP + Malonyl-acyl-carrierprotein- <=> CO2 + 3-oxododecanoyl-acp + ACP
Long-chain-fatty-acid--CoA ligase (EC 6.2.1.3)
  genes: 474909, 492484, 476923, 352166, 474081, 904199, 322371, 874262, 489570, 477894
  ATP + CoA + octanoate <=> PPi + AMP + Octanoyl-CoA
  ATP + CoA + Decanoate <=> PPi + AMP + Decanoyl-CoA
  ATP + CoA + Linoleate <=> PPi + AMP + Linoleoyl-CoA
  ATP + CoA + Palmitate <=> PPi + AMP + Palmitoyl-CoA
  ATP + CoA + Myristic acid <=> PPi + AMP + Myristoyl-CoA
  ATP + CoA + ocdca <=> PPi + AMP + strcoa
  ATP + CoA + Oleate <=> PPi + AMP + cis-octadec-9-enoyl-coa
  ATP + CoA + Nervonic acid <=> PPi + AMP + Nervonoyl-CoA
  ATP + CoA + Docosanoate <=> PPi + AMP + Behenoyl-CoA
Acyl-CoA thioesterase II (EC 3.1.2.-)
  genes: 878254, 470104, 864459
  H2O + Palmitoyl-CoA => CoA + H+ + Palmitate
  H2O + cis-octadec-9-enoyl-coa => CoA + H+ + Oleate
  H2O + strcoa => CoA + H+ + ocdca
  H2O + Lauroyl-CoA => CoA + H+ + ddca
Palmitoyl-[acyl carrier protein] thioesterase (EC 3.1.2.-)
  genes: 888084
  H2O + Palmitoyl-ACP <=> Palmitate + ACP
Oleoyl-[acyl carrier protein] thioesterase (EC 3.1.2.14)
  genes: 480016, 333029, 888084
  H2O + H+ + Oleoyl-ACPs <=> Oleate + ACP
  H2O + Cis-vaccenoyl-ACPs <=> H+ + ACP + (Z)-11-octadecenoic acid
Stearoyl-[acyl carrier protein] thioesterase (EC 3.1.2.-)
  genes: 888084
  H2O + Stearoyl-[acyl-carrier protein] <=> ocdca + ACP
3-oxoacyl-[acyl-carrier-protein] synthase, KASIII (EC 2.3.1.180)
  genes: 475085
  Acetyl-CoA + Malonyl-acyl-carrierprotein- <=> CoA + CO2 + Acetoacetyl-ACP
3-oxoacyl-[acyl-carrier-protein] synthase, KASII (EC 2.3.1.179)
  genes: 880230, 476635
  2 H+ + Malonyl-CoA + Palmitoyl-ACP <=> CoA + CO2 + 3-Oxostearoyl-[acp]

Class: Fatty acids

MetaCyc pathways covered: fatty acid elongation -- saturated; fatty acid biosynthesis initiation I; long-chain fatty acid activation; oleate biosynthesis I (plants); palmitate biosynthesis II (bacteria and plants); stearate biosynthesis II (bacteria and plants)